Carbohydrate metabolism > starch metabolism > biosynthesis > starch synthase activities > starch synthase (SS5)
Marchantia polymorpha, MapMan bin assignment (MapMan store resource 538)

Identifier: 3.2.2.4.5
Parent bin: Carbohydrate metabolism > starch metabolism > biosynthesis > starch synthase activities

Genes assigned to this bin (2):
- mapoly0015s0090
- mapoly0033s0170
